One subsystem of EMBL GEMs Mannheimia haemolytica M42548, a genome-scale metabolic model of Mannheimia haemolytica M42548: 9 reactions and 8 genes.
The model file names no subsystems; reactions are grouped by the subsystem or pathway that their identifiers have in BiGG, VMH, KEGG or MetaCyc, so a group may be only a fragment of its pathway.

reaction | equation | compartment | EC | gene rule | PMID
D-serine dehydrogenase | NADP+ + D-Serine <-> 2-Aminomalonate semialdehyde + H+ + NADPH | cytosol | - | CKG22_RS05935 [WP_006248819_1] | -
L-serine dehydrogenase | NADP+ + L-Serine <-> 2-Aminomalonate semialdehyde + H+ + NADPH | cytosol | 1.1.1.276 | CKG22_RS05935 [WP_006248819_1] | -
Glycerate kinase | ATP + (R)-Glycerate -> D-Glycerate 2-phosphate + ADP + H+ | cytosol | 2.7.1.31 | CKG22_RS00910 [WP_006249349_1] | -
Phosphoglycerate dehydrogenase | 3-Phospho-D-glycerate + NAD+ -> 3-Phosphohydroxypyruvate + H+ + NADH | cytosol | 1.1.1.95 | serA [WP_006249894_1] | -
Phosphoserine transaminase | 3-Phosphohydroxypyruvate + L-Glutamate -> 2-Oxoglutarate + O-Phospho-L-serine | cytosol | 2.6.1.52 | serC [WP_006249451_1] | -
Phosphoserine phosphatase (L-serine) | H2O + O-Phospho-L-serine -> Phosphate + L-Serine | cytosol | 3.1.3.3 | serB [WP_006249600_1] | -
Glycine hydroxymethyltransferase, reversible | L-Serine + 5,6,7,8-Tetrahydrofolate <-> Glycine + H2O + 5,10-Methylenetetrahydrofolate | cytosol | 2.1.2.1 | glyA [WP_006249908_1] | -
Glycine C-acetyltransferase | Acetyl-CoA + Glycine <-> L-2-Amino-3-oxobutanoate + CoA | cytosol | 2.3.1.37 | - | -
L-serine deaminase | L-Serine -> Ammonium + Pyruvate | cytosol | 4.3.1.19 | CKG22_RS10425 [WP_006249252_1] or ilvA [WP_006249897_1] | -

Subsystem: Glycine and Serine Metabolism